Pentose phosphate pathway in Fructobacillus fructosus KCTC 3544 DSM 20349
Subsystem of EMBL GEMs Fructobacillus fructosus KCTC 3544 DSM 20349, a genome-scale metabolic model of Fructobacillus fructosus KCTC 3544 DSM 20349. It holds 6 reactions and 8 genes.
The model file names no subsystems; reactions are grouped by the subsystem or pathway that their identifiers have in BiGG, VMH, KEGG or MetaCyc, so a group may be only a fragment of its pathway.

1. Glucose 6-phosphate dehydrogenase (G6PDH2r), EC 1.1.1.49
   D-Glucose 6-phosphate + NADP+ ⇌ 6-phospho-D-glucono-1,5-lactone + H+ + NADPH  (cytosol)
   Genes: WP_033444823.1

2. 6-phosphogluconolactonase (PGL), EC 3.1.1.31
   6-phospho-D-glucono-1,5-lactone + H2O → 6-Phospho-D-gluconate + H+  (cytosol)
   Genes: WP_010691648.1 or WP_010692033.1

3. Phosphogluconate dehydrogenase (GND), EC 1.1.1.44
   6-Phospho-D-gluconate + NADP+ → CO2 + NADPH + D-Ribulose 5-phosphate  (cytosol)
   Genes: gnd [WP_010017759_1]

4. Ribulose 5-phosphate 3-epimerase (RPE), EC 5.1.3.1
   D-Ribulose 5-phosphate ⇌ D-Xylulose 5-phosphate  (cytosol)
   Genes: WP_010691572.1

5. Ribose-5-phosphate isomerase (RPI), EC 5.3.1.6
   Alpha-D-Ribose 5-phosphate ⇌ D-Ribulose 5-phosphate  (cytosol)
   Genes: WP_010690468.1 or WP_010691143.1

6. Glucose 6 phosphate isomerase (G6PI), EC 5.3.1.9
   D-Glucose 6-phosphate ⇌ Beta D glucose 6 phosphate  (cytosol)
   Genes: WP_010690803.1

Genes: WP_033444823.1, WP_010690803.1, gnd, WP_010691648.1, WP_010692033.1, WP_010691572.1, WP_010690468.1, WP_010691143.1